Tetrahydromonapterin Biosynthesis (PW492502)

Organism: Edwardsiella tarda ATCC 23685
Category: Metabolic
Propagated by homology from PW002043

Summary:
This pathway demonstrates the biosynthesis of tetrahydromonapterin in E.coli. However, it is still unclear about biological role of tetrahydromonapterin. GTP cyclohydrolase 1 generates formic acid and 7,8-dihydroneopterin 3'-triphosphate with cofactor GTP and water. 7,8-dihydroneopterin 3'-triphosphate is converted to dihydromonapterin-triphosphate by d-erythro-7,8-dihydroneopterin triphosphate epimerase (folX). Later, dihydromonapterin-triphosphate is hydroxylated to dihydromethysticin, and eventually form tetrahydromonapterin via dihydromonapterin reductase (folM) with cofactor NADPH.

Genes in the diagram:
folE, folB, EDWATA_02010

Compounds and other labels in the diagram:
7,8-dihydroneopterin 3'-triphosphate; Dihydromethysticin; Dihydromonapterin-triphosphate; Formic acid; Guanosine triphosphate; Hydrogen Ion; NADP; NADPH; Phosphate; Tetrahydromonapterin; Water